fatty acid biosynthesis initiation (bacteria and plants) in Chlorella ohadii
Subsystem of Chlorella Ohadii GEM (fayazsoleymani/c_ohadii_GEM), a genome-scale metabolic model of Chlorella ohadii. It holds 4 reactions and 4 genes.
The model file names no subsystems; reactions are grouped by the subsystem or pathway that their identifiers have in BiGG, VMH, KEGG or MetaCyc, so a group may be only a fragment of its pathway.

reaction | equation | compartment | EC | gene rule | PMID
[acp] S-malonyltransferase;malonyl CoA-acyl carrier protein transacylase;malonyl CoA-acyl carrier protein transacylase, mitochondrial;[acyl-carrier protein] S-malonyltransferase;malonyl-CoA:ACP transacylase;[acyl-carrier-protein] S-malonyltransferase | Acyl-carrier protein + malonyl-CoA → CoA + Malonyl-[acyl-carrier protein] | cytoplasm | - | KAI7846366.1 | -
acetyl-CoA carboxylase;biotin carboxylase;acetyl/propionyl-coa carboxylase alpha chain;acetyl-CoA carboxyltransferase;acetyl CoA carboxytransferase;acetyl-CoA carboxytransferase | carboxybiotin-L-lysine-in-BCCP-dimers + acetyl-CoA → biotin-L-lysine-in-BCCP-dimers + malonyl-CoA | chloroplast | 2.1.3.15 | KAI7838526.1 | -
beta-ketoacyl-[acp] synthase;acetoacyl-[acp] synthase;beta-ketoacyl-ACP synthase;beta-ketoacyl-[acyl-carrier-protein] synthase | H+ [extracellular] + acetyl-CoA [extracellular] + Malonyl-[acyl-carrier protein] [extracellular] + 3.18391e-05 prot_KAI7836957.1 [0] → CO2 [extracellular] + Acetoacetyl-ACPs [extracellular] + CoA [extracellular] | several | 2.3.1.180 | KAI7838752.1 | -
[acp] S-malonyltransferase;malonyl CoA-acyl carrier protein transacylase;malonyl CoA-acyl carrier protein transacylase, mitochondrial;[acyl-carrier protein] S-malonyltransferase;malonyl-CoA:ACP transacylase;[acyl-carrier-protein] S-malonyltransferase_mitochondrion | malonyl-CoA + Acyl-carrier protein → CoA + Malonyl-[acyl-carrier protein] | mitochondrion | - | KAI7843773.1 | -

Genes: KAI7846366.1, KAI7838526.1, KAI7838752.1, KAI7843773.1